A KEGG organism pathway
Organism: Neisseria sp. KEM232 (Prokaryotes > Bacteria > Betaproteobacteria > Neisseria)
Projected from a reference pathway through KEGG orthologs, so not all of it need apply to this organism.

Interactions and regulation (reference wiring, genes placed by orthology):
  Key: -> activation, -| inhibition, => induced expression, =| repressed expression, --- binding, -+- dissociation, ..> indirect effect, -/- lost interaction, ... state change.
  CGZ77_05645 [cheA] -> CGZ77_05650 [cheY] (phosphorylation)
  CGZ77_05655 [cheX] -| CGZ77_05650 [cheY] (dephosphorylation)

Genes:
  CGZ77_05645: chemotaxis protein CheA [K03407; EC 2.7.13.3]
  CGZ77_05650: response regulator [K03413]
  CGZ77_05655: chemotaxis protein CheX [K03409]

This pathway is Bacterial chemotaxis - Neisseria sp. KEM232.
KEGG pathway nek02030
Class: Cellular Processes > Cell motility
